Organism: Antrihabitans cavernicola. Proteins placed by automatic annotation (unreviewed entries).

Sub-pathway: N-formimidoyl-L-glutamate from L-histidine
Step 1 of 3: histidine ammonia-lyase (EC 4.3.1.3). Genes: hutH (FOY51_00705, A0A5A7SGF3)
  L-histidine = trans-urocanate + NH4(+) [RHEA:21232]
Step 2 of 3: urocanate hydratase (EC 4.2.1.49). Genes: hutU (FOY51_07185, A0A5A7SDF2)
  4-imidazolone-5-propanoate = trans-urocanate + H2O [RHEA:13101]
Step 3 of 3: imidazolonepropionase (EC 3.5.2.7). Genes: hutI (FOY51_07170, A0A5A7SCV4)
  4-imidazolone-5-propanoate + H2O = N-formimidoyl-L-glutamate [RHEA:23660]

Sub-pathway: L-glutamate from N-formimidoyl-L-glutamate (hydrolase route)
Step 1 of 1: formimidoylglutamase (EC 3.5.3.8). Genes: hutG (FOY51_07175, A0A5A7SAN1)
  N-formimidoyl-L-glutamate + H2O = formamide + L-glutamate [RHEA:22492]

Pathway: L-histidine degradation into L-glutamate (amino-acid degradation) in Antrihabitans cavernicola.
